LPS lipid A biosynthesis in Streptohalobacillus salinus

Class: Bacterial outer membrane biogenesis. Proteins placed by automatic annotation (unreviewed entries).

Member: UDP-N-acetylglucosamine diphosphorylase (EC 2.7.7.23); glucosamine-1-phosphate N-acetyltransferase (EC 2.3.1.157). Genes: glmU (DES38_11239, A0A2V3W613)
  N-acetyl-alpha-D-glucosamine 1-phosphate + UTP + H(+) = UDP-N-acetyl-alpha-D-glucosamine + diphosphate [RHEA:13509]
  alpha-D-glucosamine 1-phosphate + acetyl-CoA = N-acetyl-alpha-D-glucosamine 1-phosphate + CoA + H(+) [RHEA:13725]
